Organism: Rosa multiflora
Source: RmultifloraCyc enzyme list, placed on PMN pathways by enzyme name (computationally predicted pathway/genome database)

Reactions in order:
1. formaldehyde + a tetrahydrofolate => a 5,10-methylenetetrahydrofolate + H2O (EC 2.1.2; spontaneous)
2. a 5,10-methylenetetrahydrofolate + NADP+ <=> a 5,10-methenyltetrahydrofolate + NADPH (EC 1.5.1.5)
   enzyme: methylenetetrahydrofolate dehydrogenase, encoded by RMU_CO8497659.1_G000001, RMU_SC0005599.1_G000023, RMU_SC0005947.1_G000022, RMU_SC0006269.1_G000022, RMU_SC0032631.1_G000001, RMU_SC0003129.1_G000019
3. a 5,10-methenyltetrahydrofolate + H2O <=> an N10-formyltetrahydrofolate + H+ (EC 3.5.4.9)
   enzyme: methenyltetrahydrofolate cyclohydrolase, encoded by RMU_CO8497659.1_G000001, RMU_SC0005599.1_G000023, RMU_SC0005947.1_G000022, RMU_SC0006269.1_G000022, RMU_SC0032631.1_G000001, RMU_SC0003129.1_G000019
4. an N10-formyltetrahydrofolate + H2O => a tetrahydrofolate + formate + H+ (EC 3.5.1.10)
   enzyme: formyltetrahydrofolate deformylase, encoded by RMU_SC0019220.1_G000003, RMU_SC0010675.1_G000002

Genes (8): RMU_CO8497659.1_G000001, RMU_SC0005599.1_G000023, RMU_SC0005947.1_G000022, RMU_SC0006269.1_G000022, RMU_SC0032631.1_G000001, RMU_SC0003129.1_G000019, RMU_SC0019220.1_G000003, RMU_SC0010675.1_G000002

The pathway described above is: formaldehyde oxidation VII (THF pathway)

Identifier: PWY-7909
Pathway class: Formaldehyde Oxidation
Linked pathways: formate -> formate assimilation into 5,10-methylenetetrahydrofolate -> formate oxidation to CO2
Evidence in the reference record: computational
